Path2Models BMID000000140952: Glucosinolate biosynthesis
Organism: Desulfotomaculum kuznetsovii (strain DSM 6115 / VKM B-1805 / 17)
3 reactions and 3 genes.
The model assigns no subsystems; reactions are grouped by the KEGG pathway of their KEGG reaction, so a group may be only a fragment of its pathway. Arrows are two-way because the pipeline did not curate directions.

1. L-Valine:2-oxoglutarate aminotransferase (MNXR32586_i), EC 2.6.1.42, 2.6.1.6
   3-methyl-2-oxobutanoate + L-glutamate ⇌ L-valine zwitterion + 2-oxoglutarate  (intracellular)
   Genes: Desku_2269 or Desku_2894 or MetaCyc_GHV4_2939_MONOMER
   KEGG R01214

2. L-Isoleucine:2-oxoglutarate aminotransferase (MNXR31743_i), EC 2.6.1.42, 2.6.1.67
   2-oxoglutarate + L-isoleucine zwitterion ⇌ (S)-3-methyl-2-oxovalerate + L-glutamate  (intracellular)
   Genes: Desku_2269 or Desku_2894 or MetaCyc_GHV4_2939_MONOMER
   KEGG R02199

3. L-Leucine:2-oxoglutarate aminotransferase (MNXR31792_i), EC 2.6.1.42, 2.6.1.6, 2.6.1.67
   4-methyl-2-oxopentanoate + L-glutamate ⇌ L-leucine zwitterion + 2-oxoglutarate  (intracellular)
   Genes: Desku_2269 or Desku_2894 or MetaCyc_GHV4_2939_MONOMER
   KEGG R01090

Genes: Desku_2269, Desku_2894, MetaCyc_GHV4_2939_MONOMER